Hexose metabolism in Kwoniella mangroviensis CBS 10435

Class: Carbohydrate metabolism. Proteins placed by automatic annotation (unreviewed entries).

Member: aldose 1-epimerase (EC 5.1.3.3). Genes: L486_06112 (A0A1B9IL97), L486_00327 (A0A1B9IYT4)
  alpha-D-glucose = beta-D-glucose [RHEA:10264]
